Isopentenyl diphosphate biosynthesis via DXP pathway in Aliirhizobium cellulosilyticum

Class: Isoprenoid biosynthesis. Proteins placed by automatic annotation (unreviewed entries).

Sub-pathway: isopentenyl diphosphate from 1-deoxy-D-xylulose 5-phosphate
Step 1 of 6: 1-deoxy-D-xylulose-5-phosphate reductoisomerase (EC 1.1.1.267). Genes: dxr (GGE31_004662, A0A7W6SBW8)
  2-C-methyl-D-erythritol 4-phosphate + NADP(+) = 1-deoxy-D-xylulose 5-phosphate + NADPH + H(+) [RHEA:13717]
Step 3 of 6: 4-(cytidine 5'-diphospho)-2-C-methyl-D-erythritol kinase (EC 2.7.1.148). Genes: ispE (GGE31_002242, A0A7W6TE01)
  4-CDP-2-C-methyl-D-erythritol + ATP = 4-CDP-2-C-methyl-D-erythritol 2-phosphate + ADP + H(+) [RHEA:18437]
Step 4 of 6: 2-C-methyl-D-erythritol 2,4-cyclodiphosphate synthase (EC 4.6.1.12); 2-C-methyl-D-erythritol 4-phosphate cytidylyltransferase (EC 2.7.7.60). Genes: ispDF (GGE31_000625, A0A7W6UWV7)
  4-CDP-2-C-methyl-D-erythritol 2-phosphate = 2-C-methyl-D-erythritol 2,4-cyclic diphosphate + CMP [RHEA:23864]
  2-C-methyl-D-erythritol 4-phosphate + CTP + H(+) = 4-CDP-2-C-methyl-D-erythritol + diphosphate [RHEA:13429]
Step 5 of 6: (E)-4-hydroxy-3-methylbut-2-enyl-diphosphate synthase (flavodoxin) (EC 1.17.7.3). Genes: ispG (GGE31_005017, A0A7W6Y6B1)
  (2E)-4-hydroxy-3-methylbut-2-enyl diphosphate + oxidized [flavodoxin] + H2O + 2 H(+) = 2-C-methyl-D-erythritol 2,4-cyclic diphosphate + reduced [flavodoxin] [RHEA:43604]
Step 6 of 6: 4-hydroxy-3-methylbut-2-enyl diphosphate reductase (EC 1.17.7.4). Genes: ispH (GGE31_002159, A0A7W6XB22)
  isopentenyl diphosphate + 2 oxidized [2Fe-2S]-[ferredoxin] + H2O = (2E)-4-hydroxy-3-methylbut-2-enyl diphosphate + 2 reduced [2Fe-2S]-[ferredoxin] + 2 H(+) [RHEA:24488]
  dimethylallyl diphosphate + 2 oxidized [2Fe-2S]-[ferredoxin] + H2O = (2E)-4-hydroxy-3-methylbut-2-enyl diphosphate + 2 reduced [2Fe-2S]-[ferredoxin] + 2 H(+) [RHEA:24825]
